Root elongation

Organism: Citrus clementina
Source: Plant Reactome R-CCL-9675508

Inferred computationally, by protein orthology, from the curated rice pathway; names of forms and residue numbers follow that pathway's proteins.

Part of: Root structure development

Steps (the source gives no order):

1. Expression of MKK4
Outputs: LOC18037467
Compartment: nucleoplasm

2. Expression of MKK5
Outputs: LOC18037467
Compartment: mitochondrial matrix

3. Expression of MPK3
Outputs: LOC18034415
Compartment: nucleoplasm

4. Expression of MPK6
Outputs: LOC18047683
Compartment: nucleoplasm
Activated by: IAA
Where:
  IAA = indole-3-acetic acid

Participating genes (3): LOC18034415, LOC18037467, LOC18047683